Cysteine and methionine metabolism - Shewanella cyperi
KEGG pathway scyp00270
Organism: Shewanella cyperi (Prokaryotes > Bacteria > other Gammaproteobacteria > Shewanella)
Derived from the reference map by orthology, which does not show that the pathway is active here.
Only part of this genome's gene assignments is listed here.
Class: Metabolism > Amino acid metabolism

Cysteine and methionine are sulfur-containing amino acids. Cysteine is synthesized from serine through different pathways in different organism groups. In bacteria and plants, cysteine is converted from serine (via acetylserine) by transfer of hydrogen sulfide. In animals, methionine-derived homocysteine is used as sulfur source and its condensation product with serine (cystathionine) is converted to cysteine. Cysteine is metabolized to pyruvate in multiple routes. Methionine is an essential amino acid, which animals cannot synthesize. In bacteria and plants, methionine is synthesized from aspartate. S-Adenosylmethionine (SAM), synthesized from methionine and ATP, is a methyl group donor in many important transfer reactions including DNA methylation for regulation of gene expression. SAM may also be used to regenerate methionine in the methionine salvage pathway.

Methionine biosynthesis, aspartate => homoserine => methionine (module M00017, partly present):
1. L-Aspartate => 4-Phospho-L-aspartate. ATP + L-Aspartate <=> ADP + 4-Phospho-L-aspartate (R00480, EC 2.7.2.4). Catalysed by bifunctional aspartokinase / homoserine dehydrogenase 1: thrA (JYB88_04100).
2. 4-Phospho-L-aspartate => L-Aspartate 4-semialdehyde. Reaction R02291.
3. L-Aspartate 4-semialdehyde <=> L-Homoserine. L-Homoserine + NAD+ <=> L-Aspartate 4-semialdehyde + NADH + H+ (R01773, EC 1.1.1.3). Catalysed by bifunctional aspartokinase / homoserine dehydrogenase 1: thrA. Alternatively: L-Homoserine + NADP+ <=> L-Aspartate 4-semialdehyde + NADPH + H+ (R01775, EC 1.1.1.3). Catalysed by bifunctional aspartokinase / homoserine dehydrogenase 1: thrA.
4. L-Homoserine <=> O-Succinyl-L-homoserine. Succinyl-CoA + L-Homoserine <=> CoA + O-Succinyl-L-homoserine (R01777, EC 2.3.1.46). Catalysed by homoserine O-succinyltransferase/O-acetyltransferase: metA (JYB88_05700).
5. O-Succinyl-L-homoserine => L-Cystathionine. O-Succinyl-L-homoserine + L-Cysteine <=> L-Cystathionine + Succinate (R03260, EC 2.5.1.48). Catalysed by cystathionine gamma-synthase: metB (JYB88_15650).
6. From the product of step 3: L-Homoserine => O-Phospho-L-homoserine. ATP + L-Homoserine <=> ADP + O-Phospho-L-homoserine (R01771, EC 2.7.1.39). Catalysed by homoserine kinase: thrB (JYB88_04105).
7. O-Phospho-L-homoserine => L-Cystathionine. Reaction R13363.
8. L-Cystathionine => L-Homocysteine. Reaction R01286.
9. L-Homocysteine => L-Methionine. 5-Methyltetrahydrofolate + L-Homocysteine <=> Tetrahydrofolate + L-Methionine (R00946, EC 2.1.1.13). Catalysed by 5-methyltetrahydrofolate--homocysteine methyltransferase: metH (JYB88_14050). Alternatively: 5-Methyltetrahydropteroyltri-L-glutamate + L-Homocysteine <=> Tetrahydropteroyltri-L-glutamate + L-Methionine (R04405, EC 2.1.1.14). Catalysed by 5-methyltetrahydropteroyltriglutamate--homocysteine methyltransferase: metE (JYB88_13490).

Further reactions:
* 5'-Methylthioadenosine => S-Methyl-5-thio-D-ribose 1-phosphate. 5'-Methylthioadenosine + Orthophosphate <=> Adenine + S-Methyl-5-thio-D-ribose 1-phosphate (R01402, EC 2.4.2.28). Catalysed by purine-nucleoside/S-methyl-5'-thioadenosine phosphorylase / adenosine deaminase: pgeF (JYB88_13345).
* 2,3-Diketo-5-methylthiopentyl-1-phosphate => 1,2-Dihydroxy-5-(methylthio)pent-1-en-3-one. 2,3-Diketo-5-methylthiopentyl-1-phosphate + H2O <=> 1,2-Dihydroxy-5-(methylthio)pent-1-en-3-one + Orthophosphate (R07395, EC 3.1.3.77). Catalysed by enolase-phosphatase E1: mtnC (JYB88_00320).
* 4-Methylthio-2-oxobutanoic acid => L-Methionine. 4-Methylthio-2-oxobutanoic acid + L-Glutamate <=> L-Methionine + 2-Oxoglutarate (R07396, EC 2.6.1.57). Catalysed by aromatic-amino-acid transaminase: JYB88_08640.
* S-Ribosyl-L-homocysteine => L-Homocysteine. S-Ribosyl-L-homocysteine <=> (S)-4,5-Dihydroxypentane-2,3-dione + L-Homocysteine (R01291, EC 4.4.1.21). Catalysed by S-ribosylhomocysteine lyase: luxS (JYB88_12960).
* L-Serine <=> O-Acetyl-L-serine. L-Serine + Acetyl-CoA <=> O-Acetyl-L-serine + CoA (R00586, EC 2.3.1.30). Catalysed by serine O-acetyltransferase: cysE (JYB88_06570).
* L-Methionine => Methanethiol. L-Methionine + H2O <=> Methanethiol + Ammonia + 2-Oxobutanoate (R00654, EC 4.4.1.11). Catalysed by methionine-gamma-lyase: megL (JYB88_06335).
* L-Homoserine => O-Acetyl-L-homoserine. Acetyl-CoA + L-Homoserine <=> CoA + O-Acetyl-L-homoserine (R01776, EC 2.3.1.31). Catalysed by homoserine O-succinyltransferase/O-acetyltransferase: metA.
* O-Acetyl-L-homoserine => L-Homocysteine. O-Acetyl-L-homoserine + Thiosulfate + Thioredoxin + H+ <=> L-Homocysteine + Sulfite + Thioredoxin disulfide + Acetate (R02026). Catalysed by cystathionine gamma-synthase: metB.
* O-Acetyl-L-homoserine => L-Cystathionine. O-Acetyl-L-homoserine + L-Cysteine <=> L-Cystathionine + Acetate (R03217, EC 2.5.1.48). Catalysed by cystathionine gamma-synthase: metB.
* O-Succinyl-L-homoserine => 2-Oxobutanoate. O-Succinyl-L-homoserine + H2O <=> 2-Oxobutanoate + Succinate + Ammonia (R00999, EC 2.5.1.48). Catalysed by cystathionine gamma-synthase: metB.
* O-Succinyl-L-homoserine => L-Homocysteine. O-Succinyl-L-homoserine + Hydrogen sulfide <=> L-Homocysteine + Succinate (R01288, EC 2.5.1.48). Catalysed by cystathionine gamma-synthase: metB.
* 3-Sulfino-L-alanine => 3-Sulfinylpyruvate. 3-Sulfino-L-alanine + 2-Oxoglutarate <=> 3-Sulfinylpyruvate + L-Glutamate (R02619, EC 2.6.1.1). Catalysed by aspartate aminotransferase: JYB88_09010.
* Mercaptopyruvate => Pyruvate. Mercaptopyruvate + Thioredoxin <=> Hydrogen sulfide + Pyruvate + Thioredoxin disulfide (R03105, EC 2.8.1.2). Catalysed by thiosulfate/3-mercaptopyruvate sulfurtransferase: JYB88_03595.
* L-Cysteine <=> Mercaptopyruvate. L-Cysteine + 2-Oxoglutarate <=> Mercaptopyruvate + Glutamate (R00896, EC 2.6.1.1). Catalysed by aspartate aminotransferase: JYB88_09010.
* L-Cysteate <=> 3-Sulfopyruvate. L-Cysteate + 2-Oxoglutarate <=> 3-Sulfopyruvate + L-Glutamate (R02433, EC 2.6.1.1). Catalysed by aspartate aminotransferase: JYB88_09010.
* O-Phospho-L-serine <=> 3-Phosphonooxypyruvate. O-Phospho-L-serine + 2-Oxoglutarate <=> 3-Phosphonooxypyruvate + L-Glutamate (R04173, EC 2.6.1.52). Catalysed by phosphoserine aminotransferase: serC (JYB88_09015).
* 3-Phosphonooxypyruvate <=> 3-Phospho-D-glycerate. 3-Phospho-D-glycerate + NAD+ <=> 3-Phosphonooxypyruvate + NADH + H+ (R01513, EC 1.1.1.95). Catalysed by D-3-phosphoglycerate dehydrogenase / 2-oxoglutarate reductase: serA (JYB88_03120).
* (2R)-3-Sulfolactate <=> 3-Sulfopyruvate. (2R)-3-Sulfolactate + NAD+ <=> 3-Sulfopyruvate + NADH + H+ (R07136, EC 1.1.1.37). Catalysed by malate dehydrogenase: mdh (JYB88_14595).

Modules complete in this genome:
* Cysteine biosynthesis, serine => cysteine (M00021)
